Organism: Citrus clementina
Source: MapMan bin assignment (PLAZA 5.0)

Telomerase ribonucleoprotein complex (4):
- LOC18044081 (telomerase reverse transcriptase)
- LOC18033973 (armadillo repeat-containing protein 6)
- Ciclev10005180m.g
- LOC18056055 (protection of telomeres protein 1b)

Integrity maintenance complex (4):
Ciclev10003565m.g, LOC18042676, LOC18047167, LOC18041904

Telomeric dsDNA-binding protein (7):
- Ciclev10013507m.g
- LOC18035267 (uncharacterized LOC18035267)
- LOC18035362 (telomere repeat-binding protein 5)
- LOC18036198 (uncharacterized LOC18036198)
- LOC18039657 (uncharacterized LOC18039657)
- LOC18031662 (uncharacterized LOC18031662)
- LOC18044612 (telomere repeat-binding protein 4)

MapMan bin: Cell cycle organisation > DNA replication > telomere replication
Identifier: 13.2.5
Parent bin: Cell cycle organisation > DNA replication
Child terms with annotated genes: Cell cycle organisation > DNA replication > telomere replication > telomerase ribonucleoprotein complex (4); Cell cycle organisation > DNA replication > telomere replication > telomere integrity maintenance complex (4); Cell cycle organisation > DNA replication > telomere replication > telomeric dsDNA-binding protein (7)
